Predicted complex AIFM2-CST6-IQUB
Organism: Homo sapiens
Complex Portal accession: CPX-21634

Components:
CST6 (Cystatin-M, UniProt Q15828)
IQUB (IQ motif and ubiquitin-like domain-containing protein, UniProt Q8NA54)
AIFM2 (Ferroptosis suppressor protein 1, UniProt Q9BRQ8)

hu.MAP: huMAP3_09044.1
Evidence: machine learning method evidence used in automatic assertion (ECO:0008004)